Polyketide sugar unit biosynthesis - Microbacterium limosum
KEGG pathway mliy00523
Organism: Microbacterium limosum (Prokaryotes > Bacteria > Actinomycetota > Microbacterium)
Genes are placed on KEGG's reference pathway by orthology. The organism may not use every step.
Class: Metabolism > Metabolism of terpenoids and polyketides

dTDP-L-Rha biosynthesis, Glc-1P => dTDP-L-Rha (module M00793, complete in this genome)
Step 1: D-Glucose 1-phosphate => dTDP-glucose. dTTP + D-Glucose 1-phosphate <=> Diphosphate + dTDP-glucose (R02328, EC 2.7.7.24). Catalysed by glucose-1-phosphate thymidylyltransferase: rfbA (RYJ27_08865).
Step 2: dTDP-glucose => dTDP-4-oxo-6-deoxy-D-glucose. dTDP-glucose <=> dTDP-4-oxo-6-deoxy-D-glucose + H2O (R06513, EC 4.2.1.46). Catalysed by dTDP-glucose 4,6-dehydratase: rfbB (RYJ27_08870).
Step 3: dTDP-4-oxo-6-deoxy-D-glucose <=> dTDP-4-dehydro-beta-L-rhamnose (R06514, EC 5.1.3.13). Catalysed by dTDP-4-dehydrorhamnose 3,5-epimerase: rfbC (RYJ27_11340); dTDP-4-dehydrorhamnose 3,5-epimerase/reductase: RYJ27_08875.
Step 4: dTDP-4-dehydro-beta-L-rhamnose => dTDP-L-rhamnose. dTDP-L-rhamnose + NADP+ <=> dTDP-4-dehydro-beta-L-rhamnose + NADPH + H+ (R02777, EC 1.1.1.133). Catalysed by dTDP-4-dehydrorhamnose 3,5-epimerase/reductase: RYJ27_08875.

Modules complete in this genome
* dTDP-L-Rha biosynthesis, Glc-1P => dTDP-L-Rha (M00793)
